Organism: Paracoccus alkanivorans. Proteins placed by automatic annotation (unreviewed entries).

Member: carnitine 3-dehydrogenase (EC 1.1.1.108). Genes: C9E81_16650 (A0A3M0M816)
  carnitine + NAD(+) = 3-dehydrocarnitine + NADH + H(+) [RHEA:19265]

Pathway: carnitine metabolism (amine and polyamine metabolism) in Paracoccus alkanivorans.
